Heme O biosynthesis in Thermomonas aquatica

Class: Porphyrin-containing compound metabolism. Proteins placed by automatic annotation (unreviewed entries).

Sub-pathway: heme O from protoheme
Step 1 of 1: heme o synthase (EC 2.5.1.141). Genes: cyoE (FHQ07_09660, A0A5B7ZRZ9)
  heme b + (2E,6E)-farnesyl diphosphate + H2O = Fe(II)-heme o + diphosphate [RHEA:28070]
